Organism: Ictidomys tridecemlineatus
Source: Rat Genome Database Pathway Ontology annotations
Evidence codes: ISO sequence orthology

Genes annotated directly (1):
- P2ry12 (purinergic receptor P2Y12): ISO from SMPDB

Pathway: ticlopidine pharmacodynamics pathway
The pathway of ticlopidine-interaction and of the biochemical or physiological responses to drug. The drug can irreversibly block the adenosine diphosphate (ADP) receptor. Genetic variations can cause differences in the response of the organism to the drug.
Identifier: PW:0001733
Parent terms: is a ticlopidine drug pathway
